Carbohydrate-active enzymes of one genome, by CAZy family (locus or protein name [GenBank protein]).
Glycoside Hydrolases (GH) in 44 proteins; GlycosylTransferases (GT) in 43 proteins; Carbohydrate Esterases (CE) in 3 proteins; Carbohydrate-Binding Modules (CBM) in 12 proteins

GH1 (2): AW70_1040 [AKD10668.1]; AW70_8230 [AKD11386.1]
GH2 (1): AW70_7360 [AKD11299.1]
GH3 (2): AW70_15890 [AKD12151.1]; AW70_25350 [AKD13097.1]
GH4 (2): AW70_24020 [AKD12964.1]; AW70_39090 [AKD14470.1]
GH8 (1): AW70_2550 [AKD10819.1]
GH13 (4): AW70_17830 [AKD12345.1]; AW70_22050 [AKD12767.1]; AW70_37630 [AKD14324.1]; AW70_2140 [AKD10778.1]
GH18 (1): AW70_24360 (fragment) [AKD12998.1]
GH18+CBM5 (1): AW70_35890 [AKD14150.1]
GH19+CBM73 (1): AW70_33630 [AKD13924.1]
GH23 (5): AW70_36250 [AKD14186.1]; AW70_11940 [AKD11756.1]; AW70_19520 [AKD12514.1]; AW70_7620 [AKD11325.1]; AW70_10120 [AKD11575.1]
GH23+CBM50+CBM50 (1): AW70_33380 [AKD13900.1]
GH24 (1): AW70_2680 (fragment) [AKD10832.1]
GH31 (3): AW70_41600 [AKD14720.1]; AW70_35670 [AKD14128.1]; AW70_1270 [AKD10691.1]
GH33 (1): AW70_24810 [AKD13043.1]
GH37 (2): AW70_2700 [AKD10834.1]; AW70_19550 [AKD12517.1]
GH43 (1): AW70_34520 [AKD14013.1]
GH73 (2): AW70_2150 [AKD10779.1]; AW70_25670 [AKD13129.1]
GH77 (1): AW70_3560 [AKD10920.1]
GH102 (1): AW70_8870 [AKD11450.1]
GH103 (1): AW70_10600 [AKD11623.1]
GH105 (1): AW70_18280 [AKD12390.1]
GH108 (2): AW70_35910 [AKD14152.1]; AW70_24920 (fragment) [AKD13054.1]
GH127 (1): AW70_1990 [AKD10763.1]
GHnc (1): AW70_25450 [AKD13107.1]
GT1 (1): AW70_11170 [AKD11680.1]
GT2 (8): AW70_1720 [AKD10736.1]; AW70_16390 [AKD12201.1]; AW70_16430 [AKD12205.1]; AW70_2530 [AKD10817.1]; AW70_25990 [AKD13161.1]; AW70_30500 [AKD13612.1]; AW70_14710 [AKD12033.1]; AW70_30580 [AKD13620.1]
GT4 (8): AW70_16590 [AKD12221.1]; AW70_1600 [AKD10724.1]; AW70_16480 [AKD12210.1]; AW70_16540 [AKD12216.1]; AW70_16410 [AKD12203.1]; AW70_1570 [AKD10721.1]; AW70_1650 [AKD10729.1]; AW70_16600 [AKD12222.1]
GT5 (1): AW70_3400 [AKD10904.1]
GT8 (3): AW70_1590 [AKD10723.1]; AW70_1620 [AKD10726.1]; AW70_1610 [AKD10725.1]
GT9 (3): AW70_1560 [AKD10720.1]; AW70_1670 [AKD10731.1]; AW70_1680 [AKD10732.1]
GT19 (1): AW70_33670 [AKD13928.1]
GT20 (1): AW70_18120 [AKD12374.1]
GT26 (1): AW70_42340 [AKD14794.1]
GT28 (1): AW70_34750 [AKD14036.1]
GT30 (1): AW70_1530 [AKD10717.1]
GT35 (2): AW70_3550 [AKD10919.1]; AW70_3410 [AKD10905.1]
GT51 (4): AW70_3770 [AKD10941.1]; AW70_34000 [AKD13961.1]; AW70_5370 [AKD11100.1]; AW70_12320 [AKD11794.1]
GT56 (1): AW70_42360 [AKD14796.1]
GT73 (1): AW70_1640 [AKD10728.1]
GT83 (1): AW70_14680 [AKD12030.1]
GT119 (1): AW70_29730 [AKD13535.1]
GT121 (1): AW70_1660 [AKD10730.1]
GT122 (1): AW70_16570 [AKD12219.1]
GTnc (2): AW70_16580 [AKD12220.1]; AW70_40290 [AKD14590.1]
CE8 (1): AW70_28650 [AKD13427.1]
CE9 (1): AW70_29430 [AKD13505.1]
CE11 (1): AW70_34690 [AKD14030.1]
CBM34+GH13 (1): AW70_31950 [AKD13757.1]
CBM48+GH13 (4): AW70_3370 [AKD10901.1]; AW70_22040 [AKD12766.1]; AW70_22060 [AKD12768.1]; AW70_3380 [AKD10902.1]
CBM50 (4): AW70_10940 [AKD11657.1]; AW70_8370 [AKD11400.1]; AW70_9610 [AKD11524.1]; AW70_18500 [AKD12412.1]

This is Salmonella enterica subsp. enterica serovar Montevideo str. CDC 86-0391.